S-adenosyl-L-methionine biosynthesis in Actinomadura hallensis

Class: Amino-acid biosynthesis. Proteins placed by automatic annotation (unreviewed entries).

Sub-pathway: S-adenosyl-L-methionine from L-methionine
Step 1 of 1: methionine adenosyltransferase (EC 2.5.1.6). Genes: metK (FHX41_3798, A0A543IHM0)
  L-methionine + ATP + H2O = S-adenosyl-L-methionine + phosphate + diphosphate [RHEA:21080]
